Biosynthesis of unsaturated fatty acids - Anolis sagrei ordinatus (Brown anole)
KEGG pathway asao01040
Organism: Anolis sagrei ordinatus (Brown anole) (Eukaryotes > Animals > Reptiles > Squamata)
Genes are placed on KEGG's reference pathway by orthology. The organism may not use every step.
Class: Metabolism > Lipid metabolism

## beta-Oxidation, peroxisome, VLCFA (module M00861, complete in this genome)
Step 1: (6Z,9Z,12Z,15Z,18Z,21Z)-Tetracosahexaenoyl-CoA => (2E,6Z,9Z,12Z,15Z,18Z,21Z)-Tetracosaheptaenoyl-CoA. (6Z,9Z,12Z,15Z,18Z,21Z)-Tetracosahexaenoyl-CoA + Oxygen <=> (2E,6Z,9Z,12Z,15Z,18Z,21Z)-Tetracosaheptaenoyl-CoA + Hydrogen peroxide (R07934, EC 1.3.3.6). Catalysed by acyl-CoA oxidase: ACOX1 (132768596), ACOX3 (132776395).
Step 2: (2E,6Z,9Z,12Z,15Z,18Z,21Z)-Tetracosaheptaenoyl-CoA => (3R,6Z,9Z,12Z,15Z,18Z,21Z)-3-Hydroxytetracosahexaenoyl-CoA. (3R,6Z,9Z,12Z,15Z,18Z,21Z)-3-Hydroxytetracosahexaenoyl-CoA <=> (2E,6Z,9Z,12Z,15Z,18Z,21Z)-Tetracosaheptaenoyl-CoA + H2O (R07935, EC 4.2.1.119). Catalysed by (3R)-3-hydroxyacyl-CoA dehydrogenase / 3a,7a,12a-trihydroxy-5b-cholest-24-enoyl-CoA hydratase / enoyl-CoA hydratase 2: HSD17B4 (132767230).
Step 3: (3R,6Z,9Z,12Z,15Z,18Z,21Z)-3-Hydroxytetracosahexaenoyl-CoA => (6Z,9Z,12Z,15Z,18Z,21Z)-3-Oxotetracosahexaenoyl-CoA. (3R,6Z,9Z,12Z,15Z,18Z,21Z)-3-Hydroxytetracosahexaenoyl-CoA + NAD+ <=> (6Z,9Z,12Z,15Z,18Z,21Z)-3-Oxotetracosahexaenoyl-CoA + NADH + H+ (R07936, EC 1.1.1.-). Catalysed by (3R)-3-hydroxyacyl-CoA dehydrogenase / 3a,7a,12a-trihydroxy-5b-cholest-24-enoyl-CoA hydratase / enoyl-CoA hydratase 2: HSD17B4.
Step 4: (6Z,9Z,12Z,15Z,18Z,21Z)-3-Oxotetracosahexaenoyl-CoA => (4Z,7Z,10Z,13Z,16Z,19Z)-Docosahexaenoyl-CoA. (4Z,7Z,10Z,13Z,16Z,19Z)-Docosahexaenoyl-CoA + Acetyl-CoA <=> CoA + (6Z,9Z,12Z,15Z,18Z,21Z)-3-Oxotetracosahexaenoyl-CoA (R07937, EC 2.3.1.16, 2.3.1.176). Catalysed by acetyl-CoA acyltransferase 1: ACAA1 (132779009); sterol carrier protein 2: SCP2 (132773935).
Step 5: New starting compound: (6Z,9Z,12Z,15Z,18Z)-Tetracosapentaenoyl-CoA => (2E,6Z,9Z,12Z,15Z,18Z)-Tetracosahexaenoyl-CoA. (6Z,9Z,12Z,15Z,18Z)-Tetracosapentaenoyl-CoA + Oxygen <=> (2E,6Z,9Z,12Z,15Z,18Z)-Tetracosahexaenoyl-CoA + Hydrogen peroxide (R07950, EC 1.3.3.6). Catalysed by acyl-CoA oxidase: ACOX1, ACOX3.
Step 6: (2E,6Z,9Z,12Z,15Z,18Z)-Tetracosahexaenoyl-CoA => (3R,6Z,9Z,12Z,15Z,18Z)-3-Hydroxytetracosapentaenoyl-CoA. (3R,6Z,9Z,12Z,15Z,18Z)-3-Hydroxytetracosapentaenoyl-CoA <=> (2E,6Z,9Z,12Z,15Z,18Z)-Tetracosahexaenoyl-CoA + H2O (R07951, EC 4.2.1.119). Catalysed by (3R)-3-hydroxyacyl-CoA dehydrogenase / 3a,7a,12a-trihydroxy-5b-cholest-24-enoyl-CoA hydratase / enoyl-CoA hydratase 2: HSD17B4.
Step 7: (3R,6Z,9Z,12Z,15Z,18Z)-3-Hydroxytetracosapentaenoyl-CoA => (6Z,9Z,12Z,15Z,18Z)-3-Oxotetracosapentaenoyl-CoA. (3R,6Z,9Z,12Z,15Z,18Z)-3-Hydroxytetracosapentaenoyl-CoA + NAD+ <=> (6Z,9Z,12Z,15Z,18Z)-3-Oxotetracosapentaenoyl-CoA + NADH + H+ (R07952, EC 1.1.1.-). Catalysed by (3R)-3-hydroxyacyl-CoA dehydrogenase / 3a,7a,12a-trihydroxy-5b-cholest-24-enoyl-CoA hydratase / enoyl-CoA hydratase 2: HSD17B4.
Step 8: (6Z,9Z,12Z,15Z,18Z)-3-Oxotetracosapentaenoyl-CoA => (4Z,7Z,10Z,13Z,16Z)-Docosapentaenoyl-CoA. (4Z,7Z,10Z,13Z,16Z)-Docosapentaenoyl-CoA + Acetyl-CoA <=> CoA + (6Z,9Z,12Z,15Z,18Z)-3-Oxotetracosapentaenoyl-CoA (R07953, EC 2.3.1.16, 2.3.1.176). Catalysed by acetyl-CoA acyltransferase 1: ACAA1; sterol carrier protein 2: SCP2.

## Further reactions
- (4Z,7Z,10Z,13Z,16Z,19Z)-Docosahexaenoyl-CoA => (4Z,7Z,10Z,13Z,16Z,19Z)-Docosahexaenoic acid. (4Z,7Z,10Z,13Z,16Z,19Z)-Docosahexaenoyl-CoA + H2O <=> CoA + (4Z,7Z,10Z,13Z,16Z,19Z)-Docosahexaenoic acid (R08180, EC 3.1.2.2). Catalysed by acyl-coenzyme A thioesterase 1/2/4: 132766439, 132766826, 132766835.
- Palmitoyl-CoA => Hexadecanoic acid. Palmitoyl-CoA + H2O <=> CoA + Hexadecanoic acid (R01274, EC 3.1.2.2). Catalysed by acyl-coenzyme A thioesterase 1/2/4: 132766439, 132766826, 132766835; acyl-coenzyme A thioesterase 7: ACOT7 (132764971).
- Palmitoyl-CoA => 3-Oxostearoyl-CoA + CO2 + CoA. Malonyl-CoA + Palmitoyl-CoA <=> 3-Oxostearoyl-CoA + CoA + CO2 (R07758, EC 2.3.1.199). Catalysed by elongation of very long chain fatty acids protein 6: ELOVL6 (132776916).
- 3-Oxostearoyl-CoA + NADPH + H+ => NADP+ + 3-Hydroxyoctadecanoyl-CoA. 3-Oxostearoyl-CoA + NADPH + H+ <=> 3-Hydroxyoctadecanoyl-CoA + NADP+ (R07759, EC 1.1.1.330). Catalysed by 17beta-estradiol 17-dehydrogenase / very-long-chain 3-oxoacyl-CoA reductase: 132768500, 132768505, HSD17B12 (132768522), 132780527.
- 3-Hydroxyoctadecanoyl-CoA => (2E)-Octadecenoyl-CoA. 3-Hydroxyoctadecanoyl-CoA <=> (2E)-Octadecenoyl-CoA + H2O (R07760, EC 4.2.1.134). Catalysed by very-long-chain (3R)-3-hydroxyacyl-CoA dehydratase: HACD3 (132762527), HACD4 (132767440), HACD2 (132774612), HACD1 (132778891).
- NADPH + H+ + (2E)-Octadecenoyl-CoA => Stearoyl-CoA. (2E)-Octadecenoyl-CoA + NADPH + H+ <=> Stearoyl-CoA + NADP+ (R07761, EC 1.3.1.93). Catalysed by very-long-chain enoyl-CoA reductase: TECR (132768478), 132774157.
- Stearoyl-CoA => Oleoyl-CoA. Stearoyl-CoA + 2 Ferrocytochrome b5 + Oxygen + 2 H+ <=> Oleoyl-CoA + 2 Ferricytochrome b5 + 2 H2O (R02222, EC 1.14.19.1). Catalysed by stearoyl-CoA desaturase (Delta-9 desaturase): 132771337, SCD5 (132777043).
- Oleoyl-CoA => (9Z)-Octadecenoic acid. Oleoyl-CoA + H2O <=> CoA + (9Z)-Octadecenoic acid (R08176, EC 3.1.2.2). Catalysed by acyl-coenzyme A thioesterase 1/2/4: 132766439, 132766826, 132766835; acyl-coenzyme A thioesterase 7: ACOT7.
- Linoleoyl-CoA => gamma-Linolenoyl-CoA. Linoleoyl-CoA + 2 Ferrocytochrome b5 + Oxygen + 2 H+ <=> gamma-Linolenoyl-CoA + 2 Ferricytochrome b5 + 2 H2O (R03814, EC 1.14.19.3). Catalysed by acyl-CoA 6-desaturase (Delta-6 desaturase): 132771965.
- gamma-Linolenoyl-CoA => (6Z,9Z,12Z)-Octadecatrienoic acid. gamma-Linolenoyl-CoA + H2O <=> CoA + (6Z,9Z,12Z)-Octadecatrienoic acid (R08181, EC 3.1.2.2). Catalysed by acyl-coenzyme A thioesterase 1/2/4: 132766439, 132766826, 132766835; acyl-coenzyme A thioesterase 7: ACOT7.
- Linoleoyl-CoA => Linoleate. Linoleoyl-CoA + H2O <=> CoA + Linoleate (R08177, EC 3.1.2.2). Catalysed by acyl-coenzyme A thioesterase 1/2/4: 132766439, 132766826, 132766835; acyl-coenzyme A thioesterase 7: ACOT7.
- (9Z,12Z,15Z)-Octadecatrienoyl-CoA => (6Z,9Z,12Z,15Z)-Octadecatetraenoyl-CoA. (9Z,12Z,15Z)-Octadecatrienoyl-CoA + 2 Ferrocytochrome b5 + Oxygen + 2 H+ <=> (6Z,9Z,12Z,15Z)-Octadecatetraenoyl-CoA + 2 Ferricytochrome b5 + 2 H2O (R07933, EC 1.14.19.3). Catalysed by acyl-CoA 6-desaturase (Delta-6 desaturase): 132771965.
- (9Z,12Z,15Z)-Octadecatrienoyl-CoA => (9Z,12Z,15Z)-Octadecatrienoic acid. (9Z,12Z,15Z)-Octadecatrienoyl-CoA + H2O <=> CoA + (9Z,12Z,15Z)-Octadecatrienoic acid (R08178, EC 3.1.2.2). Catalysed by acyl-coenzyme A thioesterase 1/2/4: 132766439, 132766826, 132766835; acyl-coenzyme A thioesterase 7: ACOT7.
- Oleoyl-CoA => (6Z,9Z)-Octadecadienoyl-CoA. Oleoyl-CoA + 2 Ferrocytochrome b5 + Oxygen + 2 H+ <=> (6Z,9Z)-Octadecadienoyl-CoA + 2 Ferricytochrome b5 + 2 H2O (R12167, EC 1.14.19.3). Catalysed by acyl-CoA 6-desaturase (Delta-6 desaturase): 132771965.
- Stearoyl-CoA => Octadecanoic acid. Stearoyl-CoA + H2O <=> CoA + Octadecanoic acid (R08174, EC 3.1.2.2). Catalysed by acyl-coenzyme A thioesterase 1/2/4: 132766439, 132766826, 132766835; acyl-coenzyme A thioesterase 7: ACOT7.
- Eicosanoyl-CoA => Icosanoic acid. Eicosanoyl-CoA + H2O <=> CoA + Icosanoic acid (R08175, EC 3.1.2.2). Catalysed by acyl-coenzyme A thioesterase 1/2/4: 132766439, 132766826, 132766835.
- (9Z,12Z,15Z,18Z,21Z)-Tetracosapentaenoyl-CoA => (6Z,9Z,12Z,15Z,18Z,21Z)-Tetracosahexaenoyl-CoA. (9Z,12Z,15Z,18Z,21Z)-Tetracosapentaenoyl-CoA + 2 Ferrocytochrome b5 + Oxygen + 2 H+ <=> (6Z,9Z,12Z,15Z,18Z,21Z)-Tetracosahexaenoyl-CoA + 2 Ferricytochrome b5 + 2 H2O (R11110, EC 1.14.19.3). Catalysed by acyl-CoA 6-desaturase (Delta-6 desaturase): 132771965.
- (9Z,12Z,15Z,18Z)-Tetracosatetraenoyl-CoA => (6Z,9Z,12Z,15Z,18Z)-Tetracosapentaenoyl-CoA. (9Z,12Z,15Z,18Z)-Tetracosatetraenoyl-CoA + 2 Ferrocytochrome b5 + Oxygen + 2 H+ <=> (6Z,9Z,12Z,15Z,18Z)-Tetracosapentaenoyl-CoA + 2 Ferricytochrome b5 + 2 H2O (R11111, EC 1.14.19.3). Catalysed by acyl-CoA 6-desaturase (Delta-6 desaturase): 132771965.
- Icosenoyl-CoA => (8Z,11Z)-Icosadienoyl-CoA. Icosenoyl-CoA + 2 Ferrocytochrome b5 + Oxygen + 2 H+ <=> (8Z,11Z)-Icosadienoyl-CoA + 2 Ferricytochrome b5 + 2 H2O (R12168, EC 1.14.19.3). Catalysed by acyl-CoA 6-desaturase (Delta-6 desaturase): 132771965.
- (8Z,11Z)-Icosadienoyl-CoA => (5Z,8Z,11Z)-Icosatrienoyl-CoA. (8Z,11Z)-Icosadienoyl-CoA + 2 Ferrocytochrome b5 + Oxygen + 2 H+ <=> (5Z,8Z,11Z)-Icosatrienoyl-CoA + 2 Ferricytochrome b5 + 2 H2O (R12169, EC 1.14.19.44). Catalysed by acyl-CoA (8-3)-desaturase (Delta-5 desaturase): 132763112, 132771973, 132771980, 132771987, 132771996.
- (11Z,14Z,17Z)-Icosatrienoyl-CoA => (8Z,11Z,14Z,17Z)-Icosatetraenoyl-CoA. (11Z,14Z,17Z)-Icosatrienoyl-CoA + 2 Ferrocytochrome b5 + Oxygen + 2 H+ <=> (8Z,11Z,14Z,17Z)-Icosatetraenoyl-CoA + 2 Ferricytochrome b5 + 2 H2O (R12170, EC 1.14.19.3). Catalysed by acyl-CoA 6-desaturase (Delta-6 desaturase): 132771965.
- (8Z,11Z,14Z,17Z)-Icosatetraenoyl-CoA => (5Z,8Z,11Z,14Z,17Z)-Icosapentaenoyl-CoA. (8Z,11Z,14Z,17Z)-Icosatetraenoyl-CoA + 2 Ferrocytochrome b5 + Oxygen + 2 H+ <=> (5Z,8Z,11Z,14Z,17Z)-Icosapentaenoyl-CoA + 2 Ferricytochrome b5 + 2 H2O (R11060, EC 1.14.19.44). Catalysed by acyl-CoA (8-3)-desaturase (Delta-5 desaturase): 132763112, 132771973, 132771980, 132771987, 132771996.
- (5Z,8Z,11Z,14Z,17Z)-Icosapentaenoyl-CoA => (5Z,8Z,11Z,14Z,17Z)-Icosapentaenoic acid. (5Z,8Z,11Z,14Z,17Z)-Icosapentaenoyl-CoA + H2O <=> CoA + (5Z,8Z,11Z,14Z,17Z)-Icosapentaenoic acid (R08179, EC 3.1.2.2). Catalysed by acyl-coenzyme A thioesterase 1/2/4: 132766439, 132766826, 132766835.
- (11Z,14Z)-Icosadienoyl-CoA => 8,11,14-Eicosatrienoyl-CoA. (11Z,14Z)-Icosadienoyl-CoA + 2 Ferrocytochrome b5 + Oxygen + 2 H+ <=> 8,11,14-Eicosatrienoyl-CoA + 2 Ferricytochrome b5 + 2 H2O (R12171, EC 1.14.19.3). Catalysed by acyl-CoA 6-desaturase (Delta-6 desaturase): 132771965.
- 8,11,14-Eicosatrienoyl-CoA => Dihomo-gamma-linolenate. 8,11,14-Eicosatrienoyl-CoA + H2O <=> CoA + Dihomo-gamma-linolenate (R08182, EC 3.1.2.2). Catalysed by acyl-coenzyme A thioesterase 1/2/4: 132766439, 132766826, 132766835.
- 8,11,14-Eicosatrienoyl-CoA => Arachidonyl-CoA. 8,11,14-Eicosatrienoyl-CoA + 2 Ferrocytochrome b5 + Oxygen + 2 H+ <=> Arachidonyl-CoA + 2 Ferricytochrome b5 + 2 H2O (R11059, EC 1.14.19.44). Catalysed by acyl-CoA (8-3)-desaturase (Delta-5 desaturase): 132763112, 132771973, 132771980, 132771987, 132771996.
- Arachidonyl-CoA => Arachidonate. Arachidonyl-CoA + H2O <=> CoA + Arachidonate (R08183, EC 3.1.2.2). Catalysed by acyl-coenzyme A thioesterase 1/2/4: 132766439, 132766826, 132766835.
- Palmitoyl-CoA => Sapienoyl-CoA. Palmitoyl-CoA + 2 Ferrocytochrome b5 + Oxygen + 2 H+ <=> Sapienoyl-CoA + 2 Ferricytochrome b5 + 2 H2O (R12172, EC 1.14.19.3). Catalysed by acyl-CoA 6-desaturase (Delta-6 desaturase): 132771965.
- Palmitoyl-CoA => Palmitoleoyl-CoA. Palmitoyl-CoA + 2 Ferrocytochrome b5 + Oxygen + 2 H+ <=> Palmitoleoyl-CoA + 2 Ferricytochrome b5 + 2 H2O (R12173, EC 1.14.19.1). Catalysed by stearoyl-CoA desaturase (Delta-9 desaturase): 132771337, SCD5.

## Other genes on the map
- BAAT (132772260): bile acid-CoA:amino acid N-acyltransferase [K00659; EC 2.3.1.65, 3.1.2.27, 3.1.2.2]
- ELOVL2 (132774590): elongation of very long chain fatty acids protein 2 [K10205; EC 2.3.1.199]
- ELOVL5 (132783183): elongation of very long chain fatty acids protein 5 [K10244; EC 2.3.1.199]
- ELOVL1 (132773813): elongation of very long chain fatty acids protein 1 [K10247; EC 2.3.1.199]
- ELOVL4 (132760756): elongation of very long chain fatty acids protein 4 [K10249; EC 2.3.1.199]
- ELOVL7 (132767009): elongation of very long chain fatty acids protein 7 [K10250; EC 2.3.1.199]

## Modules complete in this genome
- Fatty acid elongation in endoplasmic reticulum (M00415)
- beta-Oxidation, peroxisome, VLCFA (M00861)
